Lysine biosynthesis in Blattabacterium Blattella germanica Bge Alboraia

Genome GCF_000022605.2 (Bacteroidota); 7 of 12 orthologous groups present.

- MetL1, Aspartate kinase (COG0527; EC 2.7.2.4): BLBBGE_RS02480 (WP_012841023.1, 815 aa)
  L-aspartate + ATP = 4-phospho-L-aspartate + ADP
- Asd, Aspartate-semialdehyde dehydrogenase (COG0136; EC 1.2.1.11): BLBBGE_RS01465 (WP_012840832.1, 330 aa)
  L-aspartate 4-semialdehyde + phosphate + NADP(+) = 4-phospho-L-aspartate + NADPH + H(+)
- DapA, 4-hydroxy-tetrahydrodipicolinate synthase (COG0329; EC 4.3.3.7): BLBBGE_RS01030 (WP_012840747.1, 294 aa)
  L-aspartate 4-semialdehyde + pyruvate = (2S,4S)-4-hydroxy-2,3,4,5-tetrahydrodipicolinate + H2O + H(+)
- DapB, 4-hydroxy-tetrahydrodipicolinate reductase (COG0289; EC 1.17.1.8): BLBBGE_RS02710 (WP_012841067.1, 238 aa)
  (1) (S)-2,3,4,5-tetrahydrodipicolinate + NAD(+) + H2O = (2S,4S)-4-hydroxy-2,3,4,5-tetrahydrodipicolinate + NADH + H(+). (2) (S)-2,3,4,5-tetrahydrodipicolinate + NADP(+) + H2O = (2S,4S)-4-hydroxy-2,3,4,5-tetrahydrodipicolinate + NADPH + H(+)
- DapD, Tetrahydrodipicolinate N-succinyltransferase (COG2171; EC 2.3.1.117): BLBBGE_RS02310 (WP_012840989.1, 274 aa)
  (S)-2,3,4,5-tetrahydrodipicolinate + succinyl-CoA + H2O = (S)-2-succinylamino-6-oxoheptanedioate + CoA
- DapF, Diaminopimelate epimerase (COG0253; EC 5.1.1.7): BLBBGE_RS01955 (WP_012840921.1, 268 aa)
  (2S,6S)-2,6-diaminopimelate = meso-2,6-diaminopimelate
- LysA, Diaminopimelate decarboxylase (COG0019; EC 4.1.1.20): BLBBGE_RS01625 (WP_012840857.1, 412 aa)
  meso-2,6-diaminopimelate + H(+) = L-lysine + CO2
Not found in this genome: AbgB (COG1473), ARO8 (COG1167), LysX (COG0189), Lys2b (COG3320), Saccharopine reductase (COG1748)
